Pyridoxal 5'-phosphate salvage in Trichomalopsis sarcophagae

Class: Cofactor metabolism. Proteins placed by automatic annotation (unreviewed entries).

Sub-pathway: pyridoxal 5'-phosphate from pyridoxal
Step 1 of 1: pyridoxal kinase (EC 2.7.1.35). Genes: TSAR_015836 (A0A232FDC2)
  pyridoxal + ATP = pyridoxal 5'-phosphate + ADP + H(+) [RHEA:10224]
  pyridoxamine + ATP = pyridoxamine 5'-phosphate + ADP + H(+) [RHEA:25104]
  pyridoxine + ATP = pyridoxine 5'-phosphate + ADP + H(+) [RHEA:25108]

Not placed at a step:
Other members. Genes: TSAR_002487 (A0A232FAI2), TSAR_011132 (A0A232FHJ8)
